Triacylglycerol biosynthesis in Mycolicibacterium parafortuitum

Class: Glycerolipid metabolism. Proteins placed by automatic annotation (unreviewed entries).

Member: diacylglycerol O-acyltransferase (EC 2.3.1.20). Genes: MPP7335_00699 (A0A375YCX2), MPP7335_01239 (A0A375YEG9), MPP7335_01367 (A0A375YEW6), MPP7335_01829 (A0A375YG72), MPP7335_02429 (A0A375YHR8), MPP7335_03084 (A0A375YJL3), MPP7335_04250 (A0A375YMZ2), MPP7335_04863 (A0A375YPQ5), MPP7335_05000 (A0A375YQ11)
  an acyl-CoA + a 1,2-diacyl-sn-glycerol = a triacyl-sn-glycerol + CoA [RHEA:10868]
